Organism: Chitinophaga barathri. Proteins placed by automatic annotation (unreviewed entries).

Member: 3-deoxy-8-phosphooctulonate synthase (EC 2.5.1.55). Genes: EG028_03860 (A0A3N4N3W9)
  D-arabinose 5-phosphate + phosphoenolpyruvate + H2O = 3-deoxy-alpha-D-manno-2-octulosonate-8-phosphate + phosphate [RHEA:14053]

Pathway: lipopolysaccharide biosynthesis (bacterial outer membrane biogenesis) in Chitinophaga barathri.
